Exchange and demand reactions in Belnapia moabensis DSM 16746
Subsystem of EMBL GEMs Belnapia moabensis DSM 16746, a genome-scale metabolic model of Belnapia moabensis DSM 16746. It holds 175 reactions.

Boundary reactions, extracellular space, both ways: D-Glucose; H2O; 2-Dehydro-D-gluconate; H+; 2-Phosphoglycolate; D-Glycerate 2-phosphate; L-Leucine; 3 Hydroxyphenylacetic acid; 3-Hydroxypropanoate; 3-Oxoadipate; 3-Phospho-D-glycerate; 4-Aminobenzoate; 4-Hydroxybenzoate; L-Alanine; 4-Hydroxy-L-threonine; Chloride; Dextrin; Acetaldehyde; Acetate; Cis-Aconitate; Phosphate; Ammonium; Adenine; Agmatine; 2-Oxoglutarate; L-Malate; L-Asparagine; D-Alanine; L-Glutamine; Glycine; L-Threonine; L-Arginine; Cys-Gly; Maltose; D Arabinose; Fe3+; L-Lysine; L-Aspartate; Arsenite; Arsenate; Potassium; L-Proline; Cellobiose; Methanol; Butanesulfonate; Butyrate (n-C4:0); Benzyl alcohol; Benzoate; Calcium; Choline sulfate; Citrate; Magnesium; Mn2+; Co2+; Zinc; Succinate; Formate; Oxalate; CO2; Coniferol; Cu2+; O2; L-Glutamate; Diacetyl; Decanoate (n-C10:0); 2-Dehydro-3-deoxy-D-gluconate; D-Lactate; Deoxyribose; 1-deoxy-D-xylulose; D-Galacturonate; Ethanesulfonate; Ethanol; H2; Fe2+; Enterochelin; Formamide; D-Fructose; Fumarate; Sn-Glycero-3-phosphocholine; Sn-Glycero-3-phospho-1-inositol; Glycerophosphoserine; D-Galactonate; D Galactarate; D-Galactarate; Reduced glutathione; D-Glucarate; D-Glucuronate; Glycerol 3-phosphate; Glycine betaine; Glycerol 2-phosphate; Glycolate; Glycerol; 4-Amino-4-deoxy-L-arabinose modified core oligosaccharide lipid A (G. metallireducens, variant 1); Guanine; L-gulonate; Hydrogen sulfide; 3-hydroxycinnamic acid; Hexanesulfonate; L-Histidine; 4-Hydroxyphenylacetate; 3-(3-hydroxy-phenyl)propionate; Hypoxanthine; Taurine; Isobutyrate; Isocitrate; L-Isoleucine; Myo-Inositol; Isethionic acid; KDO(2)-lipid IV(A); KDO(2)-lipid (A); L-Lactate; D-Malate; Maltoheptaose; D-Mannose 6-phosphate; D-Mannose; Two linked disacharide pentapeptide murein units (uncrosslinked, middle of chain); Two disacharide linked murein units, pentapeptide crosslinked tetrapeptide (A2pm->D-ala) (middle of chain); Three disacharide linked murein units (pentapeptide crosslinked tetrapeptide (A2pm->D-ala) tetrapeptide corsslinked tetrapeptide (A2pm->D-ala)) (middle of chain); Two disacharide linked murein units, tetrapeptide corsslinked tetrapeptide (A2pm->D-ala) (middle of chain); Three disacharide linked murein units (tetrapeptide crosslinked tetrapeptide (A2pm->D-ala) & tetrapeptide corsslinked tetrapeptide (A2pm->D-ala)) (middle of chain); Two linked disacharide pentapeptide and tetrapeptide murein units (uncrosslinked, middle of chain); Two linked disacharide tetrapeptide murein units (uncrosslinked, middle of chain); Two linked disacharide tetrapeptide and tripeptide murein units (uncrosslinked, middle of chain); Two linked disacharide pentapeptide and tripeptide murein units (uncrosslinked, middle of chain); Melibiose; L-Methionine; Molybdate; Methanesulfonate; Nitrite; Nitrate; Nitric oxide; Oxaloacetate; Undecaprenyl diphosphate galactose-rhamnose-mannose-abequose-acetyl; Octanoate (n-C8:0); Orotate; Phenylacetic acid; Phthiocerol dimycocerosate A (Mtb); Propionate (n-C3:0); 1-Propanol; Phenylpropanoate; L-Prolinylglycine; Putrescine; Pyruvate; Sulfate; L-Valine; Raffinose; Ribitol; Spermidine; Urea; D-Ribose.
Boundary reactions, extracellular space, both ways: Salmochelin-S4; D-Sorbitol; Shikimate; Sulfite; Sulfur; Sucrose; Sulfoacetate; D-tartrate; L-tartrate; Tetrathionate; Trehalose; Thiosulfate; Undecaprenyl phosphate; Vanillin; Xylan (12 backbone units, 3 glcur side chain); Xylan (4 backbone units, 1 glcur side chain); Xylan (8 backbone units, 2 glcur side chain); L-Xylulose.
Boundary reactions, cytosol, leaves the system: P-Cresol; 4-Hydroxy-benzyl alcohol; 5'-deoxyribose; Aminoacetaldehyde; Bis-molybdopterin guanine dinucleotide; Heme O; Siroheme.